Adenosylcobalamin biosynthesis in Vibrio aerogenes CECT 7868

Class: Cofactor biosynthesis. Proteins placed by automatic annotation (unreviewed entries).

Sub-pathway: cob(II)yrinate a,c-diamide from sirohydrochlorin (anaerobic route)
Step 6 of 10: cobalt-precorrin-5B (C(1))-methyltransferase (EC 2.1.1.195). Genes: cbiD (VA7868_03544, A0A1M6ACW7)
  Co-precorrin-5B + S-adenosyl-L-methionine = Co-precorrin-6A + S-adenosyl-L-homocysteine [RHEA:26285]
Step 10 of 10: cobyrinate a,c-diamide synthase (glutamine-hydrolyzing) (EC 6.3.5.11). Genes: cobB_2 (VA7868_03530, A0A1M6AAT6)
  cob(II)yrinate + 2 L-glutamine + 2 ATP + 2 H2O = cob(II)yrinate a,c diamide + 2 L-glutamate + 2 ADP + 2 phosphate + 2 H(+) [RHEA:26289]

Sub-pathway: adenosylcobalamin from cob(II)yrinate a,c-diamide
Step 2 of 7: corrinoid adenosyltransferase (EC 2.5.1.17). Genes: btuR (VA7868_03721, A0A1M6B6I0)
  2 cob(II)alamin + reduced [electron-transfer flavoprotein] + 2 ATP = 2 adenosylcob(III)alamin + 2 triphosphate + oxidized [electron-transfer flavoprotein] + 3 H(+) [RHEA:28671]
  2 cob(II)yrinate a,c diamide + reduced [electron-transfer flavoprotein] + 2 ATP = 2 adenosylcob(III)yrinate a,c-diamide + 2 triphosphate + oxidized [electron-transfer flavoprotein] + 3 H(+) [RHEA:11528]
Step 5 of 7: adenosylcobinamide-phosphate guanylyltransferase (EC 2.7.7.62); adenosylcobinamide kinase (EC 2.7.1.156). Genes: cobP (VA7868_03533, A0A1M6ABB3)
  adenosylcob(III)inamide phosphate + GTP + H(+) = adenosylcob(III)inamide-GDP + diphosphate [RHEA:22712]
  adenosylcob(III)inamide + ATP = adenosylcob(III)inamide phosphate + ADP + H(+) [RHEA:15769]
  adenosylcob(III)inamide + GTP = adenosylcob(III)inamide phosphate + GDP + H(+) [RHEA:15765]
Step 7 of 7: adenosylcobinamide-GDP ribazoletransferase (EC 2.7.8.26). Genes: cobS (VA7868_03249, A0A1M5ZUA7)
  alpha-ribazole 5'-phosphate + adenosylcob(III)inamide-GDP = adenosylcob(III)alamin 5'-phosphate + GMP + H(+) [RHEA:23560]
  alpha-ribazole + adenosylcob(III)inamide-GDP = adenosylcob(III)alamin + GMP + H(+) [RHEA:16049]

Not placed at a step:
Member: threonine-phosphate decarboxylase (EC 4.1.1.81). Genes: cobD (VA7868_03534, A0A1M6ABG2)
  O-phospho-L-threonine + H(+) = (R)-1-aminopropan-2-yl phosphate + CO2 [RHEA:11492]
Other members. Genes: VA7868_00822 (A0A1M5WQF3), cobQ (VA7868_03531, A0A1M6ABE4), cobD (VA7868_03535, A0A1M6ABP9), cbiH (VA7868_03538, A0A1M6AC34), cobM (VA7868_03537, A0A1M6AC78), cbiL (VA7868_03541, A0A1M6ACN8), cobL (VA7868_03542, A0A1M6ACV5), cobH (VA7868_03543, A0A1M6AD02)
